# Oxidative phosphorylation - Histoplasma mississippiense
KEGG pathway aje00190
Organism: Histoplasma mississippiense (Eukaryotes > Fungi > Ascomycetes > Eurotiomycetes)
The steps and any description are KEGG's general ones. This genome's genes are matched to them by orthology.
Class: Metabolism > Energy metabolism

Reactions
  Succinate + Quinone => Fumarate + Hydroquinone. Quinone + Succinate <=> Hydroquinone + Fumarate (R02164, EC 1.3.5.1). Catalysed by succinate dehydrogenase (ubiquinone) flavoprotein subunit: HCAG_06317; succinate dehydrogenase (ubiquinone) iron-sulfur subunit: HCAG_03263; succinate dehydrogenase (ubiquinone) cytochrome b560 subunit: HCAG_00596, HCAG_03426; succinate dehydrogenase (ubiquinone) membrane anchor subunit: HCAG_02344.
  Ubiquinone + NADH + H+ => Ubiquinol + NAD+. Ubiquinone + NADH + H+ + 4 H+ <=> Ubiquinol + NAD+ + 4 H+ (R11945, EC 7.1.1.2). Catalysed by NADH dehydrogenase (ubiquinone) Fe-S protein 1: HCAG_06929; NADH dehydrogenase (ubiquinone) Fe-S protein 2: HCAG_04623; NADH dehydrogenase (ubiquinone) Fe-S protein 3: HCAG_05764; NADH dehydrogenase (ubiquinone) Fe-S protein 7: HCAG_03991; NADH dehydrogenase (ubiquinone) Fe-S protein 8: HCAG_05509; NADH dehydrogenase (ubiquinone) flavoprotein 1: HCAG_01603; NADH dehydrogenase (ubiquinone) flavoprotein 2: HCAG_03687.
  Ubiquinone + Succinate <=> Ubiquinol + Fumarate (R13223, EC 1.3.5.1). Catalysed by succinate dehydrogenase (ubiquinone) flavoprotein subunit: HCAG_06317; succinate dehydrogenase (ubiquinone) iron-sulfur subunit: HCAG_03263.

Other genes on the map
  HCAG_00972: NADH-ubiquinone oxidoreductase 21 kDa subunit, mitochondrial precursor [K03937]
  HCAG_00185: hypothetical protein [K03938]
  HCAG_00338: similar to NADH-ubiquinone oxidoreductase [K03939]
  HCAG_05081: hypothetical protein [K03946]
  HCAG_08725: hypothetical protein [K03949]
  HCAG_08225: hypothetical protein [K03950]
  HCAG_01733: NADH-ubiquinone oxidoreductase 20.8 kDa subunit [K03952]
  HCAG_05248: NADH-ubiquinone oxidoreductase 40 kDa subunit, mitochondrial precursor [K03953]
  HCAG_05510: hypothetical protein [K03955]
  HCAG_02881: hypothetical protein [K03959]
  HCAG_04394: hypothetical protein [K03964]
  HCAG_03523: hypothetical protein [K03965]
  HCAG_00968: similar to 64 kDa mitochondrial NADH dehydrogenase [K03885; EC 1.6.5.9]
  HCAG_01305: similar to alternative NADH-dehydrogenase [K03885; EC 1.6.5.9]
  HCAG_00943: similar to rieske iron sulfur protein [K00411; EC 7.1.1.8]
  HCAG_03273: cytochrome c1 [K00413]
  HCAG_06996: hypothetical protein [K00415]
  HCAG_01568: hypothetical protein [K00416]
  HCAG_05626: hypothetical protein [K00417]
  HCAG_05012: hypothetical protein [K00418]
  HCAG_05921: hypothetical protein [K00419]
  HCAG_00437: similar to cytochrome-c oxidase chain VI precursor [K02264]
  HCAG_04564: cytochrome c oxidase polypeptide IV, mitochondrial precursor [K02265]
  HCAG_01172: hypothetical protein [K02266]
  HCAG_03761: cytochrome c oxidase polypeptide VIb [K02267]
  HCAG_08885: hypothetical protein [K02269]
  HCAG_05593: hypothetical protein [K02272]
  HCAG_05715: cytochrome c oxidase assembly protein COX15 [K02259; EC 1.17.99.9]
  HCAG_05938: cytochrome c [K08738]
  HCAG_02813: ATP synthase alpha chain liver isoform, mitochondrial precursor [K02132]
  HCAG_06944: ATP synthase beta chain, mitochondrial precursor [K02133; EC 7.1.2.2]
  HCAG_04799: similar to ATP synthase gamma chain [K02136]
  HCAG_06963: mitochondrial ATP synthase epsilon chain domain-containing protein [K02135]
  HCAG_03815: ATP synthase subunit 5, mitochondrial precursor [K02137]
  HCAG_02828: ATP synthase subunit 4 [K02127]
  HCAG_05098: ATP synthase D chain, mitochondrial [K02138]
  HCAG_02727: hypothetical protein [K01549]
  HCAG_00973: mitochondrial F1F0 ATP synthase subunit F [K02139]
  HCAG_02171: hypothetical protein [K02140]
  HCAG_08801: hypothetical protein [K02141]
  HCAG_05381: hypothetical protein [K02142]
  HCAG_08026: hypothetical protein [K02143]
  HCAG_00404: vacuolar ATP synthase catalytic subunit A [K02145; EC 7.1.2.2]
  HCAG_05951: vacuolar ATP synthase subunit B [K02147]
  HCAG_01743: hypothetical protein [K02148]
  HCAG_02640: vacuolar ATP synthase subunit D [K02149]
  HCAG_03209: vacuolar ATP synthase subunit E [K02150]
  HCAG_07109: hypothetical protein [K02151]
  HCAG_04422: hypothetical protein [K02152]
  HCAG_03440: hypothetical protein [K02144]
  HCAG_01585: vacuolar ATP synthase 98 kDa subunit [K02154]
  HCAG_00715: vacuolar ATP synthase 16 kDa proteolipid subunit 2 [K02155]
  HCAG_04992: vacuolar membrane ATPase C [K02155]
  HCAG_02434: vacuolar ATP synthase subunit d [K02146]
  HCAG_06977: plasma membrane ATPase [K01535; EC 7.1.2.1]
  HCAG_04307: inorganic pyrophosphatase [K01507; EC 3.6.1.1]

Compounds on the reference map, across all species
H2O; ATP; NAD+; NADH; Oxygen; ADP; Orthophosphate; Diphosphate; Succinate; H+; Fumarate; Triphosphate

Modules complete in this genome
  NADH dehydrogenase (ubiquinone) Fe-S protein/flavoprotein complex, mitochondria (M00143)
  Succinate dehydrogenase (ubiquinone) (M00148)
